LPS O-antigen biosynthesis in Microbulbifer agarilyticus

Class: Bacterial outer membrane biogenesis. Proteins placed by automatic annotation (unreviewed entries).

Member: dTDP-4-dehydrorhamnose reductase (EC 1.1.1.133). Genes: Mag101_04270 (A0A1Q2M319), Mag101_14570 (A0A1Q2M8W8)
  dTDP-beta-L-rhamnose + NADP(+) = dTDP-4-dehydro-beta-L-rhamnose + NADPH + H(+) [RHEA:21796]
